Bacterial chemotaxis - Vibrio sinaloensis
KEGG pathway vsi02030
Organism: Vibrio sinaloensis (Prokaryotes > Bacteria > other Gammaproteobacteria > Vibrio)
Genes are placed on KEGG's reference pathway by orthology. The organism may not use every step.
Only part of this genome's gene assignments is listed here.
Class: Cellular Processes > Cell motility

## Interactions and regulation (reference wiring, genes placed by orthology)
* MTO69_09195 [cheA]/MTO69_16885 [cheA] activates cheY/MTO69_16890 [cheY], MTO69_09190 [cheB]/MTO69_16855 [cheB] and MTO69_03690 [cheV] group (MTO69_03690 [cheV], MTO69_04700 [cheV], MTO69_06380 [cheV], MTO69_06540 [cheV], MTO69_15045 [cheV], MTO69_17760 [cheV]) by phosphorylation.
* MTO69_09190 [cheB]/MTO69_16855 [cheB] activates and inhibits MTO69_01280 [mcp] group (MTO69_01280 [mcp], MTO69_02030 [mcp], MTO69_02345 [mcp], MTO69_03970 [mcp], MTO69_05015 [mcp], MTO69_05135 [mcp], MTO69_05155 [mcp], MTO69_05625 [mcp], MTO69_05820 [mcp], MTO69_06070 [mcp], MTO69_06365 [mcp], MTO69_06515 [mcp], MTO69_06535 [mcp], MTO69_06555 [mcp], MTO69_06565 [mcp], MTO69_06575 [mcp], MTO69_06740 [mcp], MTO69_07170 [mcp], MTO69_07490 [mcp], MTO69_07755 [mcp], MTO69_08010 [mcp], MTO69_08330 [mcp], MTO69_08385 [mcp], MTO69_11910 [mcp], MTO69_14320 [mcp], MTO69_14905 [mcp], MTO69_15695 [mcp], MTO69_15775 [mcp], MTO69_16795 [mcp], MTO69_16850 [mcp], MTO69_16870 [mcp], MTO69_17140 [mcp], MTO69_17930 [mcp], MTO69_17985 [mcp], MTO69_18315 [mcp]) by demethylation.
* MTO69_01280 [mcp] group activates the complex of MTO69_09175 [cheW] group (MTO69_09175 [cheW], MTO69_09180 [cheW], MTO69_16875 [cheW], MTO69_16880 [cheW]) + MTO69_09195 [cheA]/MTO69_16885 [cheA].
* cheY/MTO69_16890 [cheY] acts indirectly on the complex of fliN + fliM + fliG.
* The complex of fliN + fliM + fliG acts indirectly on the complex of pomA + MTO69_09650 [motB].
* MTO69_16860 [cheD] activates MTO69_01280 [mcp] group.
* MTO69_03695 [cheR]/MTO69_16865 [cheR] activates and inhibits MTO69_01280 [mcp] group by methylation.
* MTO69_09200 [cheZ] inhibits cheY/MTO69_16890 [cheY] by dephosphorylation.
* MTO69_12140 [cheX] inhibits cheY/MTO69_16890 [cheY] by dephosphorylation.
* fliN inhibits cheY/MTO69_16890 [cheY] by dephosphorylation.
* Maltose activates malE.
* D-Ribose activates rbsB.

## Genes
* MTO69_03695: protein-glutamate O-methyltransferase [K00575; EC 2.1.1.80]
* MTO69_16865: protein-glutamate O-methyltransferase CheR [K00575; EC 2.1.1.80]
* fliG (MTO69_09445): flagellar motor switch protein FliG [K02410]
* fliM (MTO69_09415): flagellar motor switch protein FliM [K02416]
* fliN (MTO69_09410): flagellar motor switch protein FliN [K02417]
* pomA (MTO69_09655): flagellar motor protein PomA [K02556]
* MTO69_09650: flagellar motor protein MotB [K02557]
* MTO69_01280: methyl-accepting chemotaxis protein [K03406]
* MTO69_02030: methyl-accepting chemotaxis protein [K03406]
* MTO69_02345: methyl-accepting chemotaxis protein [K03406]
* MTO69_03970: methyl-accepting chemotaxis protein [K03406]
* MTO69_05015: methyl-accepting chemotaxis protein [K03406]
* MTO69_05135: methyl-accepting chemotaxis protein [K03406]
* MTO69_05155: methyl-accepting chemotaxis protein [K03406]
* MTO69_05625: methyl-accepting chemotaxis protein [K03406]
* MTO69_05820: methyl-accepting chemotaxis protein [K03406]
* MTO69_06070: methyl-accepting chemotaxis protein [K03406]
* MTO69_06365: methyl-accepting chemotaxis protein [K03406]
* MTO69_06515: methyl-accepting chemotaxis protein [K03406]
* MTO69_06535: methyl-accepting chemotaxis protein [K03406]
* MTO69_06555: methyl-accepting chemotaxis protein [K03406]
* MTO69_06565: methyl-accepting chemotaxis protein [K03406]
* MTO69_06575: methyl-accepting chemotaxis protein [K03406]
* MTO69_06740: methyl-accepting chemotaxis protein [K03406]
* MTO69_07170: methyl-accepting chemotaxis protein [K03406]
* MTO69_07490: methyl-accepting chemotaxis protein [K03406]
* MTO69_07755: methyl-accepting chemotaxis protein [K03406]
* MTO69_08010: methyl-accepting chemotaxis protein [K03406]
* MTO69_08330: methyl-accepting chemotaxis protein [K03406]
* MTO69_08385: methyl-accepting chemotaxis protein [K03406]
* MTO69_11910: methyl-accepting chemotaxis protein [K03406]
* MTO69_14320: methyl-accepting chemotaxis protein [K03406]
* MTO69_14905: methyl-accepting chemotaxis protein [K03406]
* MTO69_15695: methyl-accepting chemotaxis protein [K03406]
* MTO69_15775: methyl-accepting chemotaxis protein [K03406]
* MTO69_16795: methyl-accepting chemotaxis protein [K03406]
* MTO69_16850: methyl-accepting chemotaxis protein [K03406]
* MTO69_16870: methyl-accepting chemotaxis protein [K03406]
* MTO69_17140: methyl-accepting chemotaxis protein [K03406]
* MTO69_17930: methyl-accepting chemotaxis protein [K03406]
* MTO69_17985: methyl-accepting chemotaxis protein [K03406]
* MTO69_18315: methyl-accepting chemotaxis protein [K03406]
* MTO69_09195: chemotaxis protein CheA [K03407; EC 2.7.13.3]
* MTO69_16885: chemotaxis protein CheA [K03407; EC 2.7.13.3]
* MTO69_09175: chemotaxis protein CheW [K03408]
* MTO69_09180: chemotaxis protein CheW [K03408]
* MTO69_16875: chemotaxis protein CheW [K03408]
* MTO69_16880: chemotaxis protein CheW [K03408]
* MTO69_12140: chemotaxis protein CheX [K03409]
* MTO69_16860: chemotaxis protein CheD [K03411; EC 3.5.1.44]
* MTO69_09190: chemotaxis response regulator protein-glutamate methylesterase [K03412; EC 3.1.1.61, 3.5.1.44]
* MTO69_16855: chemotaxis response regulator protein-glutamate methylesterase [K03412; EC 3.1.1.61, 3.5.1.44]
* cheY (MTO69_09205): chemotaxis response regulator CheY [K03413]
* MTO69_16890: response regulator [K03413]
* MTO69_09200: protein phosphatase CheZ [K03414]
* MTO69_03690: chemotaxis protein CheV [K03415]
* MTO69_04700: chemotaxis protein CheV [K03415]
* MTO69_06380: chemotaxis protein [K03415]
* MTO69_06540: chemotaxis protein [K03415]
* MTO69_15045: chemotaxis protein [K03415]
* MTO69_17760: chemotaxis protein [K03415]
* malE (MTO69_17790): maltose/maltodextrin transport system substrate-binding protein [K10108]
* rbsB (MTO69_17745): ribose transport system substrate-binding protein [K10439]
